Pathway: Glycerolipid metabolism - Pseudolactococcus piscium
KEGG pathway lpk00561
Organism: Pseudolactococcus piscium (Prokaryotes > Bacteria > Bacilli > Pseudolactococcus)
The steps and any description are KEGG's general ones. This genome's genes are matched to them by orthology.
Class: Metabolism > Lipid metabolism

Reactions:
1-Acyl-sn-glycerol 3-phosphate => Phosphatidate. Phosphatidate + CoA <=> 1-Acyl-sn-glycerol 3-phosphate + Acyl-CoA (R02241, EC 2.3.1.51). Catalysed by 1-acyl-sn-glycerol-3-phosphate acyltransferase: plsC (LACPI_0108).
Glycerol => sn-Glycerol 3-phosphate. ATP + Glycerol <=> ADP + sn-Glycerol 3-phosphate (R00847, EC 2.7.1.30). Catalysed by glycerol kinase: glpK1 (LACPI_1160), glpK2 (LACPI_0144).
Acyl phosphate + sn-Glycerol 3-phosphate => 1-Acyl-sn-glycerol 3-phosphate. Acyl phosphate + sn-Glycerol 3-phosphate <=> 1-Acyl-sn-glycerol 3-phosphate + Orthophosphate (R12241, EC 2.3.1.275). Catalysed by acyl phosphate:glycerol-3-phosphate acyltransferase: LACPI_1225.
1,2-Diacyl-sn-glycerol => Phosphatidate. ATP + 1,2-Diacyl-sn-glycerol <=> ADP + Phosphatidate (R02240, EC 2.7.1.107). Catalysed by diacylglycerol kinase (ATP): dagK (LACPI_1625).
Diglucosyldiacylglycerol => Glycerophosphoglycoglycerolipid. Phosphatidylglycerol + Diglucosyldiacylglycerol <=> 1,2-Diacyl-sn-glycerol + Glycerophosphoglycoglycerolipid (R05081, EC 2.7.8.20). Catalysed by lipoteichoic acid synthase: ltaS (LACPI_1095).
Digalactosyl-diacylglycerol => 1,2-Diacyl-3-beta-D-galactosyl-sn-glycerol. Digalactosyl-diacylglycerol + H2O <=> 1,2-Diacyl-3-beta-D-galactosyl-sn-glycerol + D-Galactose (R04470, EC 3.2.1.22). Catalysed by alpha-galactosidase: aga (LACPI_1294).
1,2-Diacyl-sn-glycerol => 1,2-Diacyl-3-alpha-D-glucosyl-sn-glycerol. UDP-glucose + 1,2-Diacyl-sn-glycerol <=> UDP + 1,2-Diacyl-3-alpha-D-glucosyl-sn-glycerol (R10850, EC 2.4.1.337). Catalysed by 1,2-diacylglycerol 3-alpha-glucosyltransferase: LACPI_2243.
1,2-Diacyl-3-alpha-D-glucosyl-sn-glycerol => alpha-Kojibiosyldiacylglycerol. UDP-glucose + 1,2-Diacyl-3-alpha-D-glucosyl-sn-glycerol <=> UDP + alpha-Kojibiosyldiacylglycerol (R05164, EC 2.4.1.208). Catalysed by 1,2-diacylglycerol-3-alpha-glucose alpha-1,2-glucosyltransferase: cpoA (LACPI_2242).
alpha-Kojibiosyldiacylglycerol => Glycerophosphoglycoglycerolipid. Phosphatidylglycerol + alpha-Kojibiosyldiacylglycerol <=> 1,2-Diacyl-sn-glycerol + Glycerophosphoglycoglycerolipid (R10849, EC 2.7.8.20). Catalysed by lipoteichoic acid synthase: ltaS.
Glycerone => Glycerone phosphate. Phosphoenolpyruvate + Glycerone <=> Pyruvate + Glycerone phosphate (R01012, EC 2.7.1.121). Catalysed by phosphoenolpyruvate---glycerone phosphotransferase subunit DhaK: dhaK (LACPI_1472); phosphoenolpyruvate---glycerone phosphotransferase subunit DhaL: dhaL (LACPI_1471); phosphoenolpyruvate---glycerone phosphotransferase subunit DhaM: dhaM (LACPI_1470).
Acyl-[acyl-carrier protein] => Acyl phosphate. Acyl-[acyl-carrier protein] + Orthophosphate <=> Acyl phosphate + Acyl-carrier protein (R12240, EC 2.3.1.274). Catalysed by phosphate acyltransferase: plsX (LACPI_0077).
